A KEGG organism pathway
Organism: Colius striatus (speckled mousebird) (Eukaryotes > Animals > Birds > other Telluraves)
The steps and any description are KEGG's general ones. This genome's genes are matched to them by orthology.

## Reaction sequence 1
1. Propanoyl-CoA => (S)-Methylmalonyl-CoA. ATP + Propanoyl-CoA + HCO3- <=> ADP + Orthophosphate + (S)-Methylmalonyl-CoA (R01859, EC 6.4.1.3). Catalysed by propionyl-CoA carboxylase alpha subunit: PCCA (104563791); propionyl-CoA carboxylase beta subunit: PCCB (104560289).
2. (S)-Methylmalonyl-CoA => (R)-Methylmalonyl-CoA. (R)-Methylmalonyl-CoA <=> (S)-Methylmalonyl-CoA (R02765, EC 5.1.99.1). Catalysed by methylmalonyl-CoA/ethylmalonyl-CoA epimerase: MCEE (104552314).
3. (R)-Methylmalonyl-CoA <=> Succinyl-CoA (R00833, EC 5.4.99.2). Catalysed by methylmalonyl-CoA mutase: MMUT (104555470).

## Further reactions
Acetyl-CoA => Acetoacetyl-CoA. 2 Acetyl-CoA <=> CoA + Acetoacetyl-CoA (R00238, EC 2.3.1.9). Catalysed by acetyl-CoA C-acetyltransferase: ACAT2 (104550224), ACAT1 (104559716).
(2S)-Ethylmalonyl-CoA <=> (2R)-Ethylmalonyl-CoA (R09979, EC 5.1.99.1). Catalysed by methylmalonyl-CoA/ethylmalonyl-CoA epimerase: MCEE.
Glycolate + Oxygen <=> Glyoxylate + Hydrogen peroxide (R00475, EC 1.1.3.15). Catalysed by (S)-2-hydroxy-acid oxidase: HAO2 (104558362), HAO1 (104563796).
Hydrogen peroxide => Oxygen. 2 Hydrogen peroxide <=> Oxygen + 2 H2O (R00009, EC 1.11.1.6). Catalysed by catalase: CAT (104562343).
Glyoxylate + L-Glutamate => 2-Oxoglutarate + Glycine. Glycine + 2-Oxoglutarate <=> Glyoxylate + L-Glutamate (R00372, EC 2.6.1.44). Catalysed by alanine-glyoxylate transaminase / (R)-3-amino-2-methylpropionate-pyruvate transaminase: AGXT2 (104562530).
Glyoxylate => Glycine. L-Alanine + Glyoxylate <=> Pyruvate + Glycine (R00369, EC 2.6.1.44). Catalysed by alanine-glyoxylate transaminase / (R)-3-amino-2-methylpropionate-pyruvate transaminase: AGXT2.
Glycine => L-Serine. 5,10-Methylenetetrahydrofolate + Glycine + H2O <=> Tetrahydrofolate + L-Serine (R00945, EC 2.1.2.1). Catalysed by glycine hydroxymethyltransferase: SHMT1 (104549694).
Hydroxypyruvate => D-Glycerate. D-Glycerate + NAD+ <=> Hydroxypyruvate + NADH + H+ (R01388, EC 1.1.1.81). Catalysed by glyoxylate/hydroxypyruvate reductase: GRHPR (104549537).
Hydroxypyruvate => D-Glycerate. D-Glycerate + NADP+ <=> Hydroxypyruvate + NADPH + H+ (R01392, EC 1.1.1.79, 1.1.1.81). Catalysed by glyoxylate/hydroxypyruvate reductase: GRHPR.
Glycine => Ammonia. Glycine + Tetrahydrofolate + NAD+ <=> 5,10-Methylenetetrahydrofolate + Ammonia + CO2 + NADH + H+ (R01221, EC 1.4.1.27). Catalysed by glycine cleavage system P protein (glycine dehydrogenase): GLDC (104560811); dihydrolipoyl dehydrogenase: DLD (104558886); glycine cleavage system H protein: GCSH (104561856).
Citrate <=> cis-Aconitate. Citrate <=> cis-Aconitate + H2O (R01325, EC 4.2.1.3). Catalysed by aconitate hydratase: ACO1 (104550094), ACO2 (104550208).
cis-Aconitate <=> Isocitrate. Isocitrate <=> cis-Aconitate + H2O (R01900, EC 4.2.1.3). Catalysed by aconitate hydratase: ACO1, ACO2.
(S)-Malate <=> Oxaloacetate. (S)-Malate + NAD+ <=> Oxaloacetate + NADH + H+ (R00342, EC 1.1.1.37). Catalysed by malate dehydrogenase: MDH1 (104554920); malate dehydrogenase: MDH2 (104550940).
Glycolate <=> Glyoxylate. Glycolate + NADP+ <=> Glyoxylate + NADPH + H+ (R00465, EC 1.1.1.79). Catalysed by glyoxylate/hydroxypyruvate reductase: GRHPR.
L-Glutamate => L-Glutamine. ATP + L-Glutamate + Ammonia <=> ADP + Orthophosphate + L-Glutamine (R00253, EC 6.3.1.2). Catalysed by glutamine synthetase: 104549786, GLUL (104558466).
Hydroxypyruvate <=> 2-Hydroxy-3-oxopropanoate (R01394, EC 5.3.1.22). Catalysed by hydroxypyruvate isomerase: HYI (104551271).
D-Glycerate => 2-Phospho-D-glycerate. D-Glycerate + ATP <=> 2-Phospho-D-glycerate + ADP (R08572, EC 2.7.1.165). Catalysed by glycerate 2-kinase: GLYCTK (104557443).
Acetate => Acetyl-CoA. ATP + Acetate + CoA <=> AMP + Diphosphate + Acetyl-CoA (R00235, EC 6.2.1.1). Catalysed by acetyl-CoA synthetase: ACSS1 (104558871), ACSS2 (104561277).
4-Hydroxy-2-oxoglutarate <=> Pyruvate + Glyoxylate (R00470, EC 4.1.3.16). Catalysed by 4-hydroxy-2-oxoglutarate aldolase: HOGA1 (104558098).
N-Formylderivatives => Formate. L-Formylkynurenine + H2O <=> Formate + L-Kynurenine (R01959, EC 3.5.1.9). Catalysed by arylformamidase: AFMID (104557226).

Name of this pathway: Glyoxylate and dicarboxylate metabolism - Colius striatus (speckled mousebird)
KEGG pathway csti00630
Class: Metabolism > Carbohydrate metabolism

## Modules complete in this genome
Propanoyl-CoA metabolism, propanoyl-CoA => succinyl-CoA (M00741)
